Lipopolysaccharide biosynthesis - Cylindrospermopsis curvispora
KEGG pathway ccur00540
Organism: Cylindrospermopsis curvispora (Prokaryotes > Bacteria > Cyanobacteriota > Raphidiopsis)
Derived from the reference map by orthology, which does not show that the pathway is active here.
Only part of this genome's gene assignments is listed here.
Class: Metabolism > Glycan biosynthesis and metabolism

Lipopolysaccharide (LPS) is the major component of the outer membrane of Gram-negative bacteria consisting of three domains: a hydrophobic anchor called lipid A, a non-repeating core oligosaccharide (OS) and a repetitive glycan polymer called O-antigen or O-polysaccharide (O-PS). The enzymes for the biosynthesis of lipid A are well conserved among Gram-negative bacterial species. The core OS connecting lipid A with O-antigen is divided into inner and outer parts. Five core types, K-12 and R1-R4, are identified in Escherichia coli, with the common inner part composed of Kdo (ketodeoxyoctulosonic acid) and Hep (heptose) residues and the outer part made of various sugar residues. O-antigen is the most variable part used for serotyping of pathogenic Escherichia coli, where about 170 types are known. All three domains are involved in toxicity, pathogenicity, antimicrobial resistance and other activities.

Reactions:
UDP-N-acetyl-alpha-D-glucosamine => UDP-3-O-(3-hydroxytetradecanoyl)-N-acetylglucosamine. (3R)-3-Hydroxytetradecanoyl-[acyl-carrier protein] + UDP-N-acetyl-alpha-D-glucosamine <=> Acyl-carrier protein + UDP-3-O-(3-hydroxytetradecanoyl)-N-acetylglucosamine (R04567, EC 2.3.1.129). Catalysed by UDP-N-acetylglucosamine acyltransferase: lpxA (IAR63_00965).
UDP-3-O-(3-hydroxytetradecanoyl)-N-acetylglucosamine => UDP-3-O-(3-hydroxytetradecanoyl)-D-glucosamine. UDP-3-O-(3-hydroxytetradecanoyl)-N-acetylglucosamine + H2O <=> UDP-3-O-(3-hydroxytetradecanoyl)-D-glucosamine + Acetate (R04587, EC 3.5.1.108). Catalysed by UDP-3-O-[3-hydroxymyristoyl] N-acetylglucosamine deacetylase: IAR63_00955.
UDP-3-O-(3-hydroxytetradecanoyl)-D-glucosamine => UDP-2,3-bis(3-hydroxytetradecanoyl)glucosamine. UDP-3-O-(3-hydroxytetradecanoyl)-D-glucosamine + (3R)-3-Hydroxytetradecanoyl-[acyl-carrier protein] <=> UDP-2,3-bis(3-hydroxytetradecanoyl)glucosamine + Acyl-carrier protein (R04550, EC 2.3.1.191). Catalysed by UDP-3-O-[3-hydroxymyristoyl] glucosamine N-acyltransferase: lpxD (IAR63_05540).
UDP-2,3-bis(3-hydroxytetradecanoyl)glucosamine + Lipid X => Lipid A disaccharide. UDP-2,3-bis(3-hydroxytetradecanoyl)glucosamine + Lipid X <=> UDP + Lipid A disaccharide (R04606, EC 2.4.1.182). Catalysed by lipid-A-disaccharide synthase: lpxB (IAR63_00970).
